Cysteine Metabolism in Thiolapillus brandeum Hiromi 1
Subsystem of EMBL GEMs Thiolapillus brandeum Hiromi 1, a genome-scale metabolic model of Thiolapillus brandeum Hiromi 1. It holds 13 reactions and 17 genes.
The model file names no subsystems; reactions are grouped by the subsystem or pathway that their identifiers have in BiGG, VMH, KEGG or MetaCyc, so a group may be only a fragment of its pathway.

1. Alanyl aminopeptidase (cys-gly), EC 3.4.13.18
   Cys-Gly + H2O → L-Cysteine + Glycine  (cytosol)
   Genes: WP_041066365.1 or WP_041067278.1 or WP_052469931.1 or WP_052470172.1

2. Cysteine synthase  Thiosulfate, EC 2.5.1.47, 2.5.1.49, 4.2.99.8
   O-Acetyl-L-serine + Reduced thioredoxin + Thiosulfate ⇌ Acetate + L-Cysteine + H+ + Sulfite + Oxidized thioredoxin  (cytosol)

3. Cysteine Desulfhydrase, EC 4.4.1.8
   L-Cysteine + H2O → Hydrogen sulfide + Ammonium + Pyruvate  (cytosol)
   Genes: WP_041066810.1

4. Cysteine synthase, EC 2.5.1.65
   O-Acetyl-L-serine + Hydrogen sulfide → Acetate + L-Cysteine + H+  (cytosol)
   Genes: WP_041066487.1

5. Cysteine desulfurase
   L-Cysteine → L-Alanine + Sulfur  (cytosol)
   Genes: WP_041066365.1

6. Sulfate adenyltransferase, EC 2.7.7.4
   ATP + GTP + H2O + Sulfate → Adenosine 5'-phosphosulfate + GDP + Phosphate + Diphosphate  (cytosol)
   Genes: WP_041064671.1

7. Adenylyl-sulfate kinase, EC 2.7.1.25
   Adenosine 5'-phosphosulfate + ATP → ADP + H+ + 3'-Phosphoadenylyl sulfate  (cytosol)
   Genes: WP_041065599.1 or WP_041069683.1

8. Phosphoadenylyl-sulfate reductase (thioredoxin), EC 1.8.4.8
   3'-Phosphoadenylyl sulfate + Reduced thioredoxin → 2 H+ + Adenosine 3',5'-bisphosphate + Sulfite + Oxidized thioredoxin  (cytosol)
   Genes: WP_041064585.1 or WP_041067056.1

9. 3',5'-bisphosphate nucleotidase, EC 3.1.3.7
   H2O + Adenosine 3',5'-bisphosphate → AMP + Phosphate  (cytosol)
   Genes: WP_041064574.1

10. Phosphoadenylyl-sulfate reductase (glutaredoxin), EC 1.8.4.8
   Glutaredoxin (reduced) + 3'-Phosphoadenylyl sulfate → Glutaredoxin (oxidized) + 2 H+ + Adenosine 3',5'-bisphosphate + Sulfite  (cytosol)
   Genes: WP_041065521.1 or WP_052470297.1

11. Serine O-acetyltransferase, EC 2.3.1.30
   Acetyl-CoA + L-Serine ⇌ O-Acetyl-L-serine + CoA  (cytosol)
   Genes: WP_041066361.1 or WP_041066679.1

12. O-acetyl-L-serine sulfhydrylase, EC 2.5.1.47
   O-Acetyl-L-serine + Thiosulfate → Acetate + S-Sulfo-L-cysteine  (cytosol)
   Genes: WP_041066487.1 or WP_041066971.1

13. S-sulfo-L-cysteine sulfite lyase
   2 Reduced glutathione + S-Sulfo-L-cysteine → L-Cysteine + Oxidized glutathione + H+ + Sulfite  (cytosol)

Genes: WP_041065599.1, WP_041069683.1, WP_041066365.1, WP_041067278.1, WP_052469931.1, WP_052470172.1, WP_041064574.1, WP_041066810.1, WP_041066487.1, WP_041064585.1, WP_041067056.1, WP_041065521.1, WP_052470297.1, WP_041064671.1, WP_041066361.1, WP_041066679.1, WP_041066971.1